Glycogen metabolism in Acromyrmex echinatior

Class: Glycan biosynthesis. Proteins placed by automatic annotation (unreviewed entries).

Other members. Genes: G5I_08221 (F4WQX8)
